# Coenzyme metabolism > iron-sulfur cluster assembly machinery > mitochondrial ISC system > transfer phase

Organism: Medicago truncatula
Source: MapMan bin assignment (PLAZA 5.0)

Coenzyme metabolism > iron-sulfur cluster assembly machinery > mitochondrial ISC system > transfer phase > scaffold protein (ISC-A) (1):
- Medtr1g060070

Coenzyme metabolism > iron-sulfur cluster assembly machinery > mitochondrial ISC system > transfer phase > scaffold protein (NFU4/5) (2):
- Medtr1g069215
- Medtr3g073070

Coenzyme metabolism > iron-sulfur cluster assembly machinery > mitochondrial ISC system > transfer phase > assembly factor (INDL) (1):
- Medtr1g070360

Coenzyme metabolism > iron-sulfur cluster assembly machinery > mitochondrial ISC system > transfer phase > assembly factor (IBA57) (1):
- Medtr3g078637

Coenzyme metabolism > iron-sulfur cluster assembly machinery > mitochondrial ISC system > transfer phase > chaperone (HSCA) (2):
- Medtr2g010020
- Medtr4g092920

Coenzyme metabolism > iron-sulfur cluster assembly machinery > mitochondrial ISC system > transfer phase > chaperone (HSCB) (1):
Medtr1g055300

Identifier: 7.11.2.2
Parent bin: Coenzyme metabolism > iron-sulfur cluster assembly machinery > mitochondrial ISC system
Child terms with annotated genes: Coenzyme metabolism > iron-sulfur cluster assembly machinery > mitochondrial ISC system > transfer phase > scaffold protein (ISC-A) (1); Coenzyme metabolism > iron-sulfur cluster assembly machinery > mitochondrial ISC system > transfer phase > scaffold protein (NFU4/5) (2); Coenzyme metabolism > iron-sulfur cluster assembly machinery > mitochondrial ISC system > transfer phase > assembly factor (INDL) (1); Coenzyme metabolism > iron-sulfur cluster assembly machinery > mitochondrial ISC system > transfer phase > assembly factor (IBA57) (1); Coenzyme metabolism > iron-sulfur cluster assembly machinery > mitochondrial ISC system > transfer phase > chaperone (HSCA) (2); Coenzyme metabolism > iron-sulfur cluster assembly machinery > mitochondrial ISC system > transfer phase > chaperone (HSCB) (1)
